Organism: Pseudogymnoascus destructans 20631-21. Proteins placed by automatic annotation (unreviewed entries).

Sub-pathway: phosphatidylglycerol from CDP-diacylglycerol
Step 1 of 2: CDP-diacylglycerol--glycerol-3-phosphate 1-phosphatidyltransferase (EC 2.7.8.5). Genes: GMDG_01018 (L8FMQ0)
  a CDP-1,2-diacyl-sn-glycerol + sn-glycerol 3-phosphate = a 1,2-diacyl-sn-glycero-3-phospho-(1'-sn-glycero-3'-phosphate) + CMP + H(+) [RHEA:12593]

Pathway: phosphatidylglycerol biosynthesis (phospholipid metabolism) in Pseudogymnoascus destructans 20631-21.
